Novobiocin biosynthesis - Romboutsia sp. CE17
KEGG pathway roc00401
Organism: Romboutsia sp. CE17 (Prokaryotes > Bacteria > Clostridia > Romboutsia)
Genes are placed on KEGG's reference pathway by orthology. The organism may not use every step.
Class: Metabolism > Biosynthesis of other secondary metabolites

Reactions:
- L-Tyrosine <=> 3-(4-Hydroxyphenyl)pyruvate. L-Tyrosine + 2-Oxoglutarate <=> 3-(4-Hydroxyphenyl)pyruvate + L-Glutamate (R00734, EC 2.6.1.1). Catalysed by aspartate aminotransferase: HF520_08595, HF520_13955; aspartate aminotransferase: HF520_06835.
- Prephenate => 3-(4-Hydroxyphenyl)pyruvate. Prephenate + NAD+ <=> 3-(4-Hydroxyphenyl)pyruvate + CO2 + NADH + H+ (R01728, EC 1.3.1.12). Catalysed by prephenate dehydrogenase: HF520_02070.
